Thiamine metabolism - Streptomyces tsukubensis
KEGG pathway stsu00730
Organism: Streptomyces tsukubensis (Prokaryotes > Bacteria > Actinomycetota > Streptomyces)
Derived from the reference map by orthology, which does not show that the pathway is active here.
Only part of this genome's gene assignments is listed here.
Class: Metabolism > Metabolism of cofactors and vitamins

## Reactions
  D-Glyceraldehyde 3-phosphate + Pyruvate => 1-Deoxy-D-xylulose 5-phosphate. Pyruvate + D-Glyceraldehyde 3-phosphate <=> 1-Deoxy-D-xylulose 5-phosphate + CO2 (R05636, EC 2.2.1.7). Catalysed by 1-deoxy-D-xylulose-5-phosphate synthase: B7R87_08785, B7R87_27415.
